RNA processing > RNA 3'-end processing > mRNA polyadenylation > Cleavage Factor I (CF-Im) complex > component CPFS5/CFIm25
Lonicera japonica, MapMan bin assignment (PLAZA 5.0)

Identifier: 16.3.1.4.1
Parent bin: RNA processing > RNA 3'-end processing > mRNA polyadenylation > Cleavage Factor I (CF-Im) complex

Genes assigned to this bin (3):
- Lj4A288G21
- Lj8A25T70
- Lj9C581T1
